Cytoskeleton in muscle cells - Vigna angularis (adzuki bean)
KEGG pathway var04820
Organism: Vigna angularis (adzuki bean) (Eukaryotes > Plants > Eudicots > Pea family)
The steps and any description are KEGG's general ones. This genome's genes are matched to them by orthology.
Class: Cellular Processes > Cell motility

## Genes
108336318: peroxisomal and mitochondrial division factor 2 [K10374]
108341795: F-actin-capping protein subunit alpha [K10364]
108324929: probable F-actin-capping protein subunit beta isoform X1 [K10365]
108322462: enolase [K01689; EC 4.2.1.11]
108330644: enolase 1, chloroplastic [K01689; EC 4.2.1.11]
108338462: cytosolic enolase 3 [K01689; EC 4.2.1.11]
108344704: enolase [K01689; EC 4.2.1.11]
108321455: probable AMP deaminase [K01490; EC 3.5.4.6]
108347416: AMP deaminase [K01490; EC 3.5.4.6]
108319273: SUN domain-containing protein 1 [K19347]
108338724: SUN domain-containing protein 1 [K19347]
108324791: LIM domain-containing protein WLIM1 [K28541]
108328384: LIM domain-containing protein WLIM2b [K28541]
108330659: LIM domain-containing protein WLIM1 [K28541]
108330757: LIM domain-containing protein WLIM1 [K28541]
108338026: LIM domain-containing protein WLIM1 [K28541]
108338402: LIM domain-containing protein WLIM1 [K28541]
